# Butanoate metabolism - Tenacibaculum maritimum
KEGG pathway tmar00650
Organism: Tenacibaculum maritimum (Prokaryotes > Bacteria > Bacteroidota > Tenacibaculum)
Genes are placed on KEGG's reference pathway by orthology. The organism may not use every step.
Class: Metabolism > Carbohydrate metabolism

Reactions:
Acetyl-CoA <=> Acetoacetyl-CoA. 2 Acetyl-CoA <=> CoA + Acetoacetyl-CoA (R00238, EC 2.3.1.9). Catalysed by acetyl-CoA C-acetyltransferase: phbA (MARIT_2188), MARIT_0504.
(S)-3-Hydroxy-3-methylglutaryl-CoA => Acetoacetate + Acetyl-CoA. (S)-3-Hydroxy-3-methylglutaryl-CoA <=> Acetyl-CoA + Acetoacetate (R01360, EC 4.1.3.4). Catalysed by hydroxymethylglutaryl-CoA lyase: MARIT_1669.
Acetoacetate <=> Acetoacetyl-CoA. Succinyl-CoA + Acetoacetate <=> Succinate + Acetoacetyl-CoA (R00410, EC 2.8.3.5). Catalysed by 3-oxoacid CoA-transferase subunit A: atoD (MARIT_0244); 3-oxoacid CoA-transferase subunit B: atoA (MARIT_0243).
Succinate <=> Fumarate. Quinone + Succinate <=> Hydroquinone + Fumarate (R02164, EC 1.3.5.1). Catalysed by succinate dehydrogenase flavoprotein subunit: sdhA (MARIT_3013); succinate dehydrogenase iron-sulfur subunit: sdhB (MARIT_3012); succinate dehydrogenase cytochrome b subunit: sdhC (MARIT_3014).
Pyruvate => (S)-2-Acetolactate. (S)-2-Acetolactate + CO2 <=> 2 Pyruvate (R00226, EC 2.2.1.6). Catalysed by acetolactate synthase I/II/III large subunit: ilvI (MARIT_1428); acetolactate synthase I/III small subunit: ilvH (MARIT_1429).
Crotonoyl-CoA => Butanoyl-CoA. Butanoyl-CoA + NAD+ <=> Crotonoyl-CoA + NADH + H+ (R01171, EC 1.3.1.44). Catalysed by enoyl-[acyl-carrier protein] reductase / trans-2-enoyl-CoA reductase (NAD+): MARIT_1974.
Crotonoyl-CoA <=> (S)-3-Hydroxybutanoyl-CoA. (S)-3-Hydroxybutanoyl-CoA <=> Crotonoyl-CoA + H2O (R03026, EC 4.2.1.150). Catalysed by short-chain-enoyl-CoA hydratase: MARIT_0138.
(S)-3-Hydroxybutanoyl-CoA <=> Acetoacetyl-CoA. (S)-3-Hydroxybutanoyl-CoA + NAD+ <=> Acetoacetyl-CoA + NADH + H+ (R01975, EC 1.1.1.35). Catalysed by 3-hydroxyacyl-CoA dehydrogenase: MARIT_0941.
(S)-3-Hydroxybutanoyl-CoA <=> Acetoacetyl-CoA. (S)-3-Hydroxybutanoyl-CoA + NADP+ <=> Acetoacetyl-CoA + NADPH + H+ (R01976, EC 1.1.1.157). Catalysed by 3-hydroxybutyryl-CoA dehydrogenase: hbd (MARIT_1725), MARIT_0437.
